MapMan bin: Protein modification > phosphorylation > TKL protein kinase superfamily > receptor-like protein kinase (RLCK-IV)
Species: Trifolium pratense
Database: MapMan bin assignment (PLAZA 5.0)
Identifier: 18.4.1.34
Parent bin: Protein modification > phosphorylation > TKL protein kinase superfamily

Genes assigned to this bin (2):
- TPR.G7620
- TPR.G24043
